ABC transporters - Streptomyces chromofuscus
KEGG pathway schf02010
Organism: Streptomyces chromofuscus (Prokaryotes > Bacteria > Actinomycetota > Streptomyces)
Genes are placed on KEGG's reference pathway by orthology. The organism may not use every step.
Only part of this genome's gene assignments is listed here.
Class: Environmental Information Processing > Membrane transport

Interactions and regulation (reference wiring, genes placed by orthology):
  Key: -> activation, -| inhibition, => induced expression, =| repressed expression, --- binding, -+- dissociation, ..> indirect effect, -/- lost interaction, ... state change.
  Orthophosphate is linked to the complex of IPT68_17225 [pstB] + pstA + pstC + pstS (relation type not given)
  Teichoic acid is linked to IPT68_14480 [tagH]/IPT68_31695 [tagH] (relation type not given)
  Alkanesulfonate is linked to IPT68_28685 [ssuB] (relation type not given)
  Spermidine/Putrescine is linked to IPT68_26865 [potA] (relation type not given)
  Thiamine is linked to IPT68_26770 [thiQ] (relation type not given)
  Fe3+ is linked to IPT68_01495 [afuC] (relation type not given)
  Molybdate is linked to the complex of IPT68_05940 [modC] + modB + modA (relation type not given)
  L-Glutamate is linked to IPT68_27405 [gluA] (relation type not given)
  Maltose/Maltodextrin is linked to ugpC (relation type not given)
  Betaine/Choline/L-Proline is linked to IPT68_07170 [proV]/IPT68_22105 [proV] (relation type not given)
  Betaine/Choline/L-Proline is linked to the complex of IPT68_14205 [opuA] group (IPT68_14205 [opuA], IPT68_14905 [opuA], IPT68_28480 [opuA], IPT68_32870 [opuA]) + IPT68_28490 [opuBD] + IPT68_14920 [opuC]/IPT68_28515 [opuC] (relation type not given)
  Galactose oligosaccharide/Cyclomaltodextrin/Maltodextrin is linked to the complex of ugpC + IPT68_10545 [cycB] (relation type not given)
  L-Valine/L-Leucine/L-Isoleucine is linked to IPT68_09370 [livH] (relation type not given)
  Melibiose/Raffinose/Isomaltotriose is linked to ugpC (relation type not given)
  Mannitol/D-Sorbitol is linked to ugpC (relation type not given)
  Sucrose/Maltose/alpha,alpha-Trehalose is linked to ugpC (relation type not given)
  Oligopeptide is linked to IPT68_23560 [oppC] (relation type not given)
  alpha,alpha-Trehalose/Maltose is linked to IPT68_19110 [thuE] (relation type not given)
  N-Acetyl-D-glucosamine is linked to ngcE (relation type not given)
  Cellobiose is linked to the complex of ugpC + IPT68_31255 [cebG] + IPT68_13685 [cebE]/IPT68_31265 [cebE] (relation type not given)
  alpha-1,5-L-Arabinobiose/alpha-1,5-L-Arabinotriose/alpha-1,5-L-Arabinotetraose is linked to ugpC (relation type not given)
  Chitobiose is linked to ugpC (relation type not given)
  Xylobiose is linked to IPT68_21735 [bxlF] (relation type not given)
  Coelichelin/Fe-enterobactin is linked to the complex of IPT68_08120 [fepD] + IPT68_08110 [fepC]/IPT68_19350 [fepC] (relation type not given)
  D-Glucose/D-Mannose is linked to ugpC (relation type not given)
  Zinc cation is linked to IPT68_12045 [znuC] (relation type not given)
  D-Xylose is linked to the complex of IPT68_28210 [xylG] + IPT68_19430 [xylF]/IPT68_28205 [xylF] (relation type not given)
  AI-2/D-Ribose/D-Xylose is linked to the complex of IPT68_13340 [rbsA]/IPT68_30770 [rbsA] + IPT68_13345 [rbsB] (relation type not given)
  Cobalt ion is linked to the complex of cbiQ + IPT68_15345 [cbiM] + IPT68_15355 [cbiO] (relation type not given)
  Nickel is linked to the complex of cbiQ + IPT68_15345 [cbiM] + IPT68_15355 [cbiO] (relation type not given)
  Biotin is linked to IPT68_12835 [bioY] (relation type not given)
  D-Rhamnose is linked to the complex of IPT68_32905 [rhaT] + rhaS (relation type not given)
  Biotin is linked to the complex of IPT68_11140 [ecfT] + IPT68_12835 [bioY] (relation type not given)

Genes:
  IPT68_09370: branched-chain amino acid ABC transporter permease [K01997]
  IPT68_07170: glycine betaine/L-proline ABC transporter ATP-binding protein [K02000; EC 7.6.2.9]
  IPT68_22105: glycine betaine/L-proline ABC transporter ATP-binding protein [K02000; EC 7.6.2.9]
  IPT68_15355: ABC transporter ATP-binding protein [K02006]
  IPT68_15345: energy-coupling factor ABC transporter permease [K02007]
  cbiQ (IPT68_15350): cobalt/nickel transport system permease protein [K02008]
  cbiQ (IPT68_24515): cobalt/nickel transport system permease protein [K02008]
  IPT68_01495: ABC transporter ATP-binding protein [K02010; EC 7.2.2.7]
  IPT68_05940: ABC transporter ATP-binding protein [K02017; EC 7.3.2.5]
  modB (IPT68_05935): molybdate transport system permease protein [K02018]
  modA (IPT68_05930): molybdate transport system substrate-binding protein [K02020]
  IPT68_17225: phosphate ABC transporter ATP-binding protein [K02036; EC 7.3.2.1]
  pstC (IPT68_17235): phosphate transport system permease protein [K02037]
  pstA (IPT68_17230): phosphate transport system permease protein [K02038]
  pstS (IPT68_17240): phosphate transport system substrate-binding protein [K02040]
  IPT68_26770: ABC transporter ATP-binding protein [K02062; EC 7.6.2.15]
  IPT68_12835: biotin transporter BioY [K03523]
  IPT68_14920: ABC transporter substrate-binding protein [K05845]
  IPT68_28515: ABC transporter substrate-binding protein [K05845]
  IPT68_28490: ABC transporter permease [K05846]
  IPT68_14205: betaine/proline/choline family ABC transporter ATP-binding protein [K05847; EC 7.6.2.9]
  IPT68_14905: ABC transporter ATP-binding protein [K05847; EC 7.6.2.9]
  IPT68_28480: ABC transporter ATP-binding protein [K05847; EC 7.6.2.9]
  IPT68_32870: betaine/proline/choline family ABC transporter ATP-binding protein [K05847; EC 7.6.2.9]
  rbsD (IPT68_13355): D-ribose pyranase [K06726; EC 5.4.99.62]
  IPT68_14480: ABC transporter ATP-binding protein [K09693; EC 7.5.2.4]
  IPT68_31695: ABC transporter ATP-binding protein [K09693; EC 7.5.2.4]
  ftsE (IPT68_14390): cell division transport system ATP-binding protein [K09812]
  IPT68_12045: metal ABC transporter ATP-binding protein [K09817; EC 7.2.2.20]
  IPT68_27405: amino acid ABC transporter ATP-binding protein [K10008; EC 7.4.2.1]
  ugpC (IPT68_16645): multiple sugar transport system ATP-binding protein [K10112; EC 7.5.2.-]
  ngcE (IPT68_28185): N-acetylglucosamine transport system substrate-binding protein [K10200]
  IPT68_19110: extracellular solute-binding protein [K10236]
  IPT68_13685: extracellular solute-binding protein [K10240]
  IPT68_31265: extracellular solute-binding protein [K10240]
  IPT68_31255: carbohydrate ABC transporter permease [K10242]
  IPT68_13345: substrate-binding domain-containing protein [K10439]
  IPT68_13340: sugar ABC transporter ATP-binding protein [K10441; EC 7.5.2.7]
  IPT68_30770: sugar ABC transporter ATP-binding protein [K10441; EC 7.5.2.7]
  IPT68_19430: substrate-binding domain-containing protein [K10543]
  IPT68_28205: substrate-binding domain-containing protein [K10543]
  IPT68_28210: sugar ABC transporter ATP-binding protein [K10545; EC 7.5.2.10]
  rhaS (IPT68_32920): rhamnose transport system substrate-binding protein [K10559]
  IPT68_32905: sugar ABC transporter ATP-binding protein [K10562; EC 7.5.2.-]
  IPT68_26865: ABC transporter ATP-binding protein [K11072; EC 7.6.2.11]
  IPT68_28685: ABC transporter ATP-binding protein [K15555; EC 7.6.2.14]
  IPT68_23560: ABC transporter permease [K15582]
  IPT68_10545: extracellular solute-binding protein [K15770]
  cydD (IPT68_18115): ATP-binding cassette, subfamily C, bacterial CydCD [K16014]
  IPT68_11140: energy-coupling factor transporter transmembrane protein EcfT [K16785]
  IPT68_21735: sugar ABC transporter permease [K17327]
  IPT68_11855: ABC transporter ATP-binding protein [K18887]
  IPT68_08120: iron chelate uptake ABC transporter family permease subunit [K23186]
  IPT68_08110: ABC transporter ATP-binding protein [K23188; EC 7.2.2.17, 7.2.2.-]
  IPT68_19350: ABC transporter ATP-binding protein [K23188; EC 7.2.2.17, 7.2.2.-]
